One subsystem of phaeogem Undaria pinnatifida, a genome-scale metabolic model of Undaria pinnatifida: 4 reactions and 29 genes.

1. sn-Glycerol-3-phosphate:NAD+ 2-oxidoreductase
   glycerone phosphate + NAD(P)H + H+ => sn-glycerol 3-phosphate + NAD(P)+  (cytosol)
   Genes: UNPIN0059CG0390

2. stearoyl-glycerol-3-phosphate O-acyltransferase
   an acyl-CoA + sn-glycerol 3-phosphate => a 2-lysophosphatidate + CoA  (cytosol)
   Genes: (UNPIN0054CG0240) or (UNPIN0134CG0050) or (UNPIN0194CG0190) or (UNPIN0138CG0020) or (UNPIN0313CG0220 and UNPIN2380CG0010 and UNPIN0013CG0540) or (UNPIN3520CG0020 and UNPIN3817CG0010 and UNPIN3737CG0010 and UNPIN3520CG0010)

3. 1-acylglycerol-3-phosphate O-acyltransferase
   an acyl-CoA + a 2-lysophosphatidate => a phosphatidate + CoA  (cytosol)
   Genes: (UNPIN0001CG1360) or (UNPIN0171CG0100) or (UNPIN1411CG0040 and UNPIN0107CG0330) or (UNPIN1855CG0010 and UNPIN0227CG0050) or (UNPIN0073CG0080) or (UNPIN0803CG0070 and UNPIN1215CG0010) or (UNPIN0073CG0410) or (UNPIN0049CG0150) or (UNPIN0081CG0220) or (UNPIN0111CG0150)

4. CDP diglyceride pyrophosphorylase
   CTP + a phosphatidate + H+ => a CDP-diacylglycerol + diphosphate  (cytosol)
   Genes: (UNPIN0057CG0250) or (UNPIN0260CG0050) or (UNPIN0847CG0010) or (UNPIN0057CG0250 and UNPIN0847CG0010) or (UNPIN0080CG0150)

Genes: UNPIN0057CG0250, UNPIN0260CG0050, UNPIN0847CG0010, UNPIN0080CG0150, UNPIN0059CG0390, UNPIN0054CG0240, UNPIN0134CG0050, UNPIN0194CG0190, UNPIN0138CG0020, UNPIN0313CG0220, UNPIN2380CG0010, UNPIN0013CG0540, UNPIN3520CG0020, UNPIN3817CG0010, UNPIN3737CG0010, UNPIN3520CG0010, UNPIN0001CG1360, UNPIN0171CG0100, UNPIN1411CG0040, UNPIN0107CG0330, UNPIN1855CG0010, UNPIN0227CG0050, UNPIN0073CG0080, UNPIN0803CG0070, UNPIN1215CG0010, UNPIN0073CG0410, UNPIN0049CG0150, UNPIN0081CG0220, UNPIN0111CG0150

Subsystem: CDP-diacylglycerol biosynthesis I